One subsystem of AGORA2 Clostridium boliviensis ERR171272, a genome-scale metabolic model of Clostridium boliviensis ERR171272, version 2.01: 23 reactions and 20 genes.

- 2 ATP + L-glutamine + Water + Bicarbonate → 2 ADP + Carbamoyl phosphate + L-glutamate + 2 proton + hydrogenphosphate in the cytosol. Carbamoyl-Phosphate Synthase (Glutamine-Hydrolysing) (EC 6.3.5.5), encoded by ERR171272.contigs.RAST.CDS.3122 and (ERR171272.contigs.RAST.CDS.3121 or ERR171272.contigs.RAST.CDS.5305).
- L-aspartate + Carbamoyl phosphate → N-Carbamoyl-L-aspartate + proton + hydrogenphosphate in the cytosol. aspartate carbamoyltransferase (EC 2.1.3.2), encoded by ERR171272.contigs.RAST.CDS.5986 or ERR171272.contigs.RAST.CDS.5987.
- (S)-dihydroorotate + Water ⇌ N-Carbamoyl-L-aspartate + proton in the cytosol. Dihydroorotase (EC 3.5.2.3), encoded by ERR171272.contigs.RAST.CDS.5680.
- ATP + L-glutamine + Water + UTP → ADP + CTP + L-glutamate + 2 proton + hydrogenphosphate in the cytosol. CTP Synthase (Glutamine) (EC 6.3.4.2), encoded by ERR171272.contigs.RAST.CDS.4559.
- (S)-dihydroorotate + Ubiquinone-8 → Orotate + Ubiquinol-8 in the cytosol. dihydoorotic acid dehydrogenase (quinone8) (EC 1.3.5.2), encoded by ERR171272.contigs.RAST.CDS.398 and ERR171272.contigs.RAST.CDS.399.
- Orotate + 5-Phospho-alpha-D-ribose 1-diphosphate → Orotidine 5-phosphate + Diphosphate in the cytosol. Orotidine-5-phosphate pyrophosphate phosphoribosyltransferase (EC 2.4.2.10), encoded by ERR171272.contigs.RAST.CDS.2565.
- proton + Orotidine 5-phosphate → Carbon dioxide + UMP in the cytosol. Orotidine-5-Phosphate Decarboxylase (EC 4.1.1.23), encoded by ERR171272.contigs.RAST.CDS.400.
- (S)-dihydroorotate + Menaquinone 8 → Menaquinol 8 + Orotate in the cytosol. dihydroorotic acid (menaquinone-8) (EC 1.3.5.2), encoded by ERR171272.contigs.RAST.CDS.398 and ERR171272.contigs.RAST.CDS.399.
- ATP + Uridine → ADP + proton + UMP in the cytosol. Uridine Kinase (ATP:Uridine) (EC 2.7.1.213, 2.7.1.48), encoded by ERR171272.contigs.RAST.CDS.589 or ERR171272.contigs.RAST.CDS.5988.
- Cytidine + dCTP → CMP + dCDP + proton in the cytosol. cytidine kinase (dCTP:Cytidine) (EC 2.7.1.48), encoded by ERR171272.contigs.RAST.CDS.589.
- Cytidine + dUTP → CMP + dUDP + proton in the cytosol. cytidine kinase (dUTP:Cytidine) (EC 2.7.1.48), encoded by ERR171272.contigs.RAST.CDS.589.
- Cytidine + dATP → CMP + dADP + proton in the cytosol. cytidine kinase (dATP:Cytidine) (EC 2.7.1.48), encoded by ERR171272.contigs.RAST.CDS.589.
- Cytidine + dGTP → CMP + dGDP + proton in the cytosol. cytidine kinase (dGTP:Cytidine) (EC 2.7.1.48), encoded by ERR171272.contigs.RAST.CDS.589.
- Cytidine + dTTP → CMP + dTDP + proton in the cytosol. cytidine kinase (dTTP:Cytidine) (EC 2.7.1.48), encoded by ERR171272.contigs.RAST.CDS.589.
- GTP + Uridine → GDP + proton + UMP in the cytosol. uridine kinase (GTP:Uridine) (EC 2.7.1.48), encoded by ERR171272.contigs.RAST.CDS.589 or ERR171272.contigs.RAST.CDS.5988.
- ITP(3-) + Uridine → proton + IDP(3-) + UMP in the cytosol. uridine kinase (ITP:Uridine) (EC 2.7.1.48), encoded by ERR171272.contigs.RAST.CDS.589 or ERR171272.contigs.RAST.CDS.5988.
- Uridine + UTP → proton + UDP + UMP in the cytosol. uridine kinase (UTP:Uridine) (EC 2.7.1.48), encoded by ERR171272.contigs.RAST.CDS.589.
- dCTP + Uridine → dCDP + proton + UMP in the cytosol. uridine kinase (dCTP:Uridine) (EC 2.7.1.48), encoded by ERR171272.contigs.RAST.CDS.589.
- dUTP + Uridine → dUDP + proton + UMP in the cytosol. uridine kinase (dUTP:Uridine) (EC 2.7.1.48), encoded by ERR171272.contigs.RAST.CDS.589.
- dATP + Uridine → dADP + proton + UMP in the cytosol. uridine kinase (dATP:Uridine) (EC 2.7.1.48), encoded by ERR171272.contigs.RAST.CDS.589.
- dGTP + Uridine → dGDP + proton + UMP in the cytosol. uridine kinase (dGTP:Uridine) (EC 2.7.1.48), encoded by ERR171272.contigs.RAST.CDS.589.
- dTTP + Uridine → dTDP + proton + UMP in the cytosol. uridine kinase (dTTP:Uridine) (EC 2.7.1.48), encoded by ERR171272.contigs.RAST.CDS.589.
- alpha-D-Ribose 5-phosphate + uracil ⇌ Water + Pseudouridine 5-phosphate in the cytosol. yUMP synthetase (EC 4.2.1.70), encoded by ((ERR171272.contigs.RAST.CDS.6351 or ERR171272.contigs.RAST.CDS.1121) and ERR171272.contigs.RAST.CDS.4551) or (unknown gene and (ERR171272.contigs.RAST.CDS.3083 or ERR171272.contigs.RAST.CDS.5814) and ERR171272.contigs.RAST.CDS.145 and ERR171272.contigs.RAST.CDS.150 and unknown genes.

Subsystem: Pyrimidine synthesis